UDP-alpha-D-xylose biosynthesis in Mucilaginibacter yixingensis

Class: Nucleotide-sugar biosynthesis. Proteins placed by automatic annotation (unreviewed entries).

Other members. Genes: C8P68_102827 (A0A2T5JDZ7)
